LPS core biosynthesis in Pedobacter psychrophilus

Class: Bacterial outer membrane biogenesis. Proteins placed by automatic annotation (unreviewed entries).

Member: lipid IVA 3-deoxy-D-manno-octulosonic acid transferase (EC 2.4.99.12). Genes: A5893_14030 (A0A179DC31)
  lipid IVA (E. coli) + CMP-3-deoxy-beta-D-manno-octulosonate = alpha-Kdo-(2->6)-lipid IVA (E. coli) + CMP + H(+) [RHEA:28066]
